A KEGG organism pathway
Organism: Mumia sp. ZJ1417 (Prokaryotes > Bacteria > Actinomycetota > Mumia)
Genes are placed on KEGG's reference pathway by orthology. The organism may not use every step.

Reaction sequence 1
Step 1: 5-(2-Hydroxyethyl)-4-methylthiazole => 4-Methyl-5-(2-phosphooxyethyl)thiazole. ATP + 5-(2-Hydroxyethyl)-4-methylthiazole <=> ADP + 4-Methyl-5-(2-phosphooxyethyl)thiazole (R04448, EC 2.7.1.50). Catalysed by hydroxyethylthiazole kinase: thiM (H4N58_13200).
Step 2: New starting compound: 4-Amino-5-hydroxymethyl-2-methylpyrimidine => 4-Amino-2-methyl-5-(phosphooxymethyl)pyrimidine. ATP + 4-Amino-5-hydroxymethyl-2-methylpyrimidine <=> ADP + 4-Amino-2-methyl-5-(phosphooxymethyl)pyrimidine (R03471, EC 2.7.1.49). Catalysed by hydroxymethylpyrimidine/phosphomethylpyrimidine kinase: thiD (H4N58_13190).
Step 3: 4-Amino-2-methyl-5-(phosphooxymethyl)pyrimidine => 4-Amino-5-hydroxymethyl-2-methylpyrimidine diphosphate. ATP + 4-Amino-2-methyl-5-(phosphooxymethyl)pyrimidine <=> ADP + 4-Amino-5-hydroxymethyl-2-methylpyrimidine diphosphate (R04509, EC 2.7.4.7). Catalysed by hydroxymethylpyrimidine/phosphomethylpyrimidine kinase: thiD.
Step 4: 4-Amino-5-hydroxymethyl-2-methylpyrimidine diphosphate + 4-Methyl-5-(2-phosphooxyethyl)thiazole => Thiamin monophosphate. 4-Amino-5-hydroxymethyl-2-methylpyrimidine diphosphate + 4-Methyl-5-(2-phosphooxyethyl)thiazole <=> Diphosphate + Thiamin monophosphate (R03223, EC 2.5.1.3). Catalysed by thiamine-phosphate pyrophosphorylase: thiE (H4N58_13195).

Reaction sequence 2 (genes listed for only part of it)
Step 1: Glycine + NAD+ => ADP-5-ethyl-4-methylthiazole-2-carboxylate. Reaction R12026. No gene is listed for this step.
Step 2: ADP-5-ethyl-4-methylthiazole-2-carboxylate => 2-(2-Carboxy-4-methylthiazol-5-yl)ethyl phosphate. Reaction R10711. No gene is listed for this step.
Step 3: New starting compound: Aminoimidazole ribotide => 4-Amino-2-methyl-5-(phosphooxymethyl)pyrimidine. Reaction R03472. No gene is listed for this step.
Step 4: 4-Amino-2-methyl-5-(phosphooxymethyl)pyrimidine => 4-Amino-5-hydroxymethyl-2-methylpyrimidine diphosphate. Reaction R04509 (thiD), as in step 3 of reaction sequence 1.
Step 5: 4-Amino-5-hydroxymethyl-2-methylpyrimidine diphosphate + 2-(2-Carboxy-4-methylthiazol-5-yl)ethyl phosphate => Thiamin monophosphate. 4-Amino-5-hydroxymethyl-2-methylpyrimidine diphosphate + 2-(2-Carboxy-4-methylthiazol-5-yl)ethyl phosphate <=> Thiamin monophosphate + Diphosphate + CO2 (R10712, EC 2.5.1.3). Catalysed by thiamine-phosphate pyrophosphorylase: thiE.
Step 6: Thiamin monophosphate => Thiamin diphosphate. ATP + Thiamin monophosphate <=> ADP + Thiamin diphosphate (R00617, EC 2.7.4.16). Catalysed by thiamine-monophosphate kinase: H4N58_06990.

Further reactions
* Thiamin monophosphate => Thiamine. Thiamin monophosphate + H2O <=> Thiamine + Orthophosphate (R02135, EC 3.1.3.100). Catalysed by ribosome biogenesis GTPase / thiamine phosphate phosphatase: rsgA (H4N58_05715), rsgA (H4N58_08555).
* Thiamin diphosphate => Thiamin monophosphate. Thiamin diphosphate + H2O <=> Thiamin monophosphate + Orthophosphate (R00615, EC 3.6.1.-). Catalysed by ribosome biogenesis GTPase / thiamine phosphate phosphatase: rsgA.
* Thiamin diphosphate => Thiamin triphosphate. Thiamin diphosphate + ADP <=> Thiamin triphosphate + AMP (R11319, EC 2.7.4.3). Catalysed by adenylate kinase: H4N58_16475.
* Thiamine => 4-Amino-5-hydroxymethyl-2-methylpyrimidine + 5-(2-Hydroxyethyl)-4-methylthiazole. Thiamine + H2O <=> 4-Amino-5-hydroxymethyl-2-methylpyrimidine + 5-(2-Hydroxyethyl)-4-methylthiazole + H+ (R02133, EC 3.5.99.2). Catalysed by thiaminase (transcriptional activator TenA): H4N58_13185.
* 4-Amino-5-aminomethyl-2-methylpyrimidine => 4-Amino-5-hydroxymethyl-2-methylpyrimidine. 4-Amino-5-aminomethyl-2-methylpyrimidine + H2O <=> 4-Amino-5-hydroxymethyl-2-methylpyrimidine + Ammonia (R09993, EC 3.5.99.2). Catalysed by thiaminase (transcriptional activator TenA): H4N58_13185.
* D-Glyceraldehyde 3-phosphate + Pyruvate => 1-Deoxy-D-xylulose 5-phosphate. Pyruvate + D-Glyceraldehyde 3-phosphate <=> 1-Deoxy-D-xylulose 5-phosphate + CO2 (R05636, EC 2.2.1.7). Catalysed by 1-deoxy-D-xylulose-5-phosphate synthase: H4N58_11125.
* [Enzyme]-cysteine + L-Cysteine => [Enzyme]-S-sulfanylcysteine. [Enzyme]-cysteine + L-Cysteine <=> [Enzyme]-S-sulfanylcysteine + L-Alanine (R07460, EC 2.8.1.7). Catalysed by cysteine desulfurase: H4N58_13320, H4N58_15120.

This pathway is Thiamine metabolism - Mumia sp. ZJ1417.
KEGG pathway muz00730
Class: Metabolism > Metabolism of cofactors and vitamins

Modules complete in this genome
* Thiamine salvage pathway, HMP/HET => TMP (M00899)
